Organism: Salvia hispanica

Inferred computationally, by protein orthology, from the curated rice pathway; names of forms and residue numbers follow that pathway's proteins.

Steps:

Step 1: 2'-hydroxygenistein+dimethylallyl-PP->2,3-dehydrokievitone+diphosphate
2'-hydroxygenistein + DMAPP => 2,3-dehydrokievitone + PPi
Compartment: cytosol
Enzyme or catalyst: Homologues of polyprenyl synthetase (LOC_OS01G50760.1) [plastid stroma], dimethylallyltranstransferase activity (EC 2.5.1.1)
Where:
  DMAPP = prenyl diphosphate
  Homologues of polyprenyl synthetase (LOC_OS01G50760.1) = any of g47867, g25814

Participating genes (2): g25814, g47867

These steps make up the pathway: Kievitone biosynthesis
Plant Reactome R-SHI-1119569

Part of: Secondary metabolism